DNA damage response > homologous recombination repair (HR) > Smc5-Smc6 complex > NSE2-SMC5-SMC6 subcomplex
Allium sativum, MapMan bin assignment (PLAZA 5.0)

Identifier: 14.3.6.1
Parent bin: DNA damage response > homologous recombination repair (HR) > Smc5-Smc6 complex
Child terms with annotated genes: DNA damage response > homologous recombination repair (HR) > Smc5-Smc6 complex > NSE2-SMC5-SMC6 subcomplex > component SMC5 (1); DNA damage response > homologous recombination repair (HR) > Smc5-Smc6 complex > NSE2-SMC5-SMC6 subcomplex > SUMO-ligase component HYP2/NSE2 (7)

DNA damage response > homologous recombination repair (HR) > Smc5-Smc6 complex > NSE2-SMC5-SMC6 subcomplex > component SMC5 (1):
- Asa7G02365

DNA damage response > homologous recombination repair (HR) > Smc5-Smc6 complex > NSE2-SMC5-SMC6 subcomplex > SUMO-ligase component HYP2/NSE2 (7):
- Asa6G01755
- Asa8G02703
- Asa6G00192
- Asa2G05219
- Asa2G05218
- Asa6G01528
- Asa2G05217
